Thymidylate biosynthesis in Brucepastera parasyntrophica RmG11

Genome GCF_022376835.1 (Spirochaetota); 3 of 7 orthologous groups present.

- NrdD, Anaerobic ribonucleoside-triphosphate reductase (COG1328; EC 1.1.98.6): K7I13_RS03965 (WP_255949210.1, 735 aa), K7I13_RS15410 (WP_255947025.1, 869 aa)
  a ribonucleoside 5'-triphosphate + formate + H(+) = a 2'-deoxyribonucleoside 5'-triphosphate + CO2 + H2O
- ThyA, Thymidylate synthase (COG0207; EC 2.1.1.45): K7I13_RS09715 (WP_255945094.1, 288 aa)
  dUMP + (6R)-5,10-methylene-5,6,7,8-tetrahydrofolate = 7,8-dihydrofolate + dTMP
- Tmk, Thymidylate kinase (COG0125; EC 2.7.4.9): K7I13_RS00325 (WP_255947113.1, 215 aa)
  dTMP + ATP = dTDP + ADP
Not found in this genome: Dcd (COG0717), Dut (COG0756), Dut2 (COG4508), ThyX (COG1351)
